Pathway: Biotin metabolism - Candidatus Endolissoclinum faulkneri L2
KEGG pathway thal00780
Organism: Candidatus Endolissoclinum faulkneri L2 (Prokaryotes > Bacteria > Alphaproteobacteria > Endolissoclinum)
Projected from a reference pathway through KEGG orthologs, so not all of it need apply to this organism.
Class: Metabolism > Metabolism of cofactors and vitamins

Biotin (vitamin H or vitamin B7) is the essential cofactor of biotin-dependent carboxylases, such as pyruvate carboxylase and acetyl-CoA carboxylase. Mammals cannot synthesize biotin, while in bacteria, fungi, and plants it is synthesized from pimelate thioester through different pathways. In E. coli and many organisms, pimelate thioester is derived from malonyl-ACP. The pathway starts with the methylation to malonyl-ACP methyl ester, followed by the fatty acid chain elongation cycle to form pimeloyl-ACP methyl ester, which is then demethylated to form pimeloyl-ACP. Pimeloyl-ACP is converted to biotin through the final four steps in the biotin bicyclic ring assembly, which are conserved among biotin-producing organisms. In B. subtilis, biotin is derived from pimeloyl-ACP formed by oxidative cleavage of long-chain acyl-ACPs. Some bacteria synthesize biotin from pimeloyl-CoA derived from pimelate. Biotin is covalently attached to biotin-dependent carboxylase by biotin protein ligase, also known as holocarboxylase synthase in mammals, to form an active holocarboxylase. After degradation of the biotinylated carboxylase into biocytin, it is further degraded by biotinidase to release free biotin, which is recycled in holocarboxylase synthesis. Biotin is catabolized by beta-oxidation of the valeric acid side chain or oxidation of sulfur in the heterocyclic ring.

## Pimeloyl-ACP biosynthesis, BioC-BioH pathway, malonyl-ACP => pimeloyl-ACP (module M00572, partly present)
1. Malonyl-[acyl-carrier protein] => Malonyl-[acp] methyl ester. Reaction R09543. No gene is listed for this step.
2. Malonyl-[acp] methyl ester => 3-Ketoglutaryl-[acp] methyl ester. Malonyl-[acp] methyl ester + Malonyl-[acyl-carrier protein] <=> 3-Ketoglutaryl-[acp] methyl ester + CO2 + Acyl-carrier protein (R10115, EC 2.3.1.179, 2.3.1.41). Catalysed by 3-oxoacyl-[acyl-carrier-protein] synthase I: A1OE_113; 3-oxoacyl-[acyl-carrier-protein] synthase II: fabF (A1OE_689).
3. 3-Ketoglutaryl-[acp] methyl ester => 3-Hydroxyglutaryl-[acp] methyl ester. 3-Ketoglutaryl-[acp] methyl ester + NADPH + H+ <=> 3-Hydroxyglutaryl-[acp] methyl ester + NADP+ (R10116, EC 1.1.1.100). Catalysed by 3-oxoacyl-[acyl-carrier protein] reductase: fabG (A1OE_687).
4. 3-Hydroxyglutaryl-[acp] methyl ester => Enoylglutaryl-[acp] methyl ester. 3-Hydroxyglutaryl-[acp] methyl ester <=> Enoylglutaryl-[acp] methyl ester + H2O (R10117, EC 4.2.1.59). Catalysed by 3-hydroxyacyl-[acyl-carrier-protein] dehydratase: fabZ (A1OE_823).
5. Enoylglutaryl-[acp] methyl ester => Glutaryl-[acp] methyl ester. Enoylglutaryl-[acp] methyl ester + NADPH + H+ <=> Glutaryl-[acp] methyl ester + NADP+ (R10118, EC 1.3.1.10). Catalysed by enoyl-[acyl-carrier protein] reductase I: A1OE_114, fabI (A1OE_378).
6. Glutaryl-[acp] methyl ester => 3-Ketopimeloyl-[acp] methyl ester. Glutaryl-[acp] methyl ester + Malonyl-[acyl-carrier protein] <=> 3-Ketopimeloyl-[acp] methyl ester + CO2 + Acyl-carrier protein (R10119, EC 2.3.1.179, 2.3.1.41). Catalysed by 3-oxoacyl-[acyl-carrier-protein] synthase I: A1OE_113; 3-oxoacyl-[acyl-carrier-protein] synthase II: fabF.
7. 3-Ketopimeloyl-[acp] methyl ester => 3-Hydroxypimeloyl-[acp] methyl ester. 3-Ketopimeloyl-[acp] methyl ester + NADPH + H+ <=> 3-Hydroxypimeloyl-[acp] methyl ester + NADP+ (R10120, EC 1.1.1.100). Catalysed by 3-oxoacyl-[acyl-carrier protein] reductase: fabG.
8. 3-Hydroxypimeloyl-[acp] methyl ester => Enoylpimeloyl-[acp] methyl ester. 3-Hydroxypimeloyl-[acp] methyl ester <=> Enoylpimeloyl-[acp] methyl ester + H2O (R10121, EC 4.2.1.59). Catalysed by 3-hydroxyacyl-[acyl-carrier-protein] dehydratase: fabZ.
9. Enoylpimeloyl-[acp] methyl ester => Pimeloyl-[acyl-carrier protein] methyl ester. Enoylpimeloyl-[acp] methyl ester + NADPH + H+ <=> Pimeloyl-[acyl-carrier protein] methyl ester + NADP+ (R10122, EC 1.3.1.10). Catalysed by enoyl-[acyl-carrier protein] reductase I: A1OE_114, fabI.
10. Pimeloyl-[acyl-carrier protein] methyl ester => Pimeloyl-[acyl-carrier protein]. Reaction R09725. No gene is listed for this step.

## Further reactions
- Biotin => Biotinyl-5'-AMP. ATP + Biotin <=> Diphosphate + Biotinyl-5'-AMP (R01074, EC 6.3.4.15). Catalysed by BirA family transcriptional regulator, biotin operon repressor / biotin---[acetyl-CoA-carboxylase] ligase: A1OE_726.
- Biotinyl-5'-AMP => Holo-[carboxylase]. Biotinyl-5'-AMP + Apo-[carboxylase] <=> AMP + Holo-[carboxylase] (R05145, EC 6.3.4.15). Catalysed by BirA family transcriptional regulator, biotin operon repressor / biotin---[acetyl-CoA-carboxylase] ligase: A1OE_726.
